Heme O biosynthesis in Enterovirga aerilata

Class: Porphyrin-containing compound metabolism. Proteins placed by automatic annotation (unreviewed entries).

Sub-pathway: heme O from protoheme
Step 1 of 1: heme o synthase (EC 2.5.1.141). Genes: ctaB (HJG44_11430, A0A849IA96)
  heme b + (2E,6E)-farnesyl diphosphate + H2O = Fe(II)-heme o + diphosphate [RHEA:28070]
